Fatty acid metabolism in Spodoptera exigua

Class: Lipid metabolism. Proteins placed by automatic annotation (unreviewed entries).

Other members. Genes: HW555_007465 (A0A835GCQ0)
